Protoheme biosynthesis in Snuella sedimenti

Class: Porphyrin-containing compound metabolism. Proteins placed by automatic annotation (unreviewed entries).

Sub-pathway: protoheme from protoporphyrin-IX
Step 1 of 1: protoporphyrin ferrochelatase (EC 4.98.1.1); coproporphyrin ferrochelatase (EC 4.99.1.9). Genes: hemH (JF259_05465, A0A8J7IH19)
  heme b + 2 H(+) = protoporphyrin IX + Fe(2+) [RHEA:22584]
  Fe-coproporphyrin III + 2 H(+) = coproporphyrin III + Fe(2+) [RHEA:49572]
